MapMan bin: Protein homeostasis > ubiquitin-proteasome system > ubiquitin-fold protein conjugation > Cullin-based ubiquitylation complexes > CUL4-DDB1 E3 ubiquitin ligase complexes > core adapter component DDB1
Species: Amborella trichopoda
Database: MapMan bin assignment (PLAZA 5.0)
Identifier: 19.2.2.8.3.2
Parent bin: Protein homeostasis > ubiquitin-proteasome system > ubiquitin-fold protein conjugation > Cullin-based ubiquitylation complexes > CUL4-DDB1 E3 ubiquitin ligase complexes

Genes assigned to this bin (1):
- ATR0594G240
